Ligand: GPHA2
Organism: Callithrix jacchus

Receptors in cell-cell communication lists:
- TSHR: listed by ConnectomeDB2025; inferred from the human pair; PMID 12045258